Organism: Citrus clementina
Source: MapMan bin assignment (PLAZA 5.0)

Genes assigned to this bin (1):
- LOC18043861 (clp protease adapter protein ClpF, chloroplastic)

MapMan bin: Protein homeostasis > proteolysis > serine-type peptidase activities > chloroplast Clp-type protease complex > adaptor component ClpF
Identifier: 19.4.2.9.7
Parent bin: Protein homeostasis > proteolysis > serine-type peptidase activities > chloroplast Clp-type protease complex
